CTP biosynthesis via de novo pathway in Cryptosporidium parvum Iowa II

Class: Pyrimidine metabolism. Proteins placed by automatic annotation (unreviewed entries).

Sub-pathway: CTP from UDP
Step 2 of 2: CTP synthase (glutamine hydrolyzing) (EC 6.3.4.2). Genes: cgd5_1710 (Q5CRS1)
  UTP + L-glutamine + ATP + H2O = CTP + L-glutamate + ADP + phosphate + 2 H(+) [RHEA:26426]
